# RNA biosynthesis > transcriptional regulation > transcription factor (ULT)

Organism: Capsicum annuum
Source: MapMan bin assignment (PLAZA 5.0)

Genes assigned to this bin (3):
- CAN.G274.5
- CAN.G318.16
- CAN.G996.6

Identifier: 15.5.42
Parent bin: RNA biosynthesis > transcriptional regulation
